Hydrolases: acting on acid anhydrides (EC 3.6) in the metabolic network seed_Seed272634_1 of Mycoplasma pneumoniae (strain ATCC 29342 / M129 / Subtype 1) (Mycoplasmoides pneumoniae)

- Teichoic acid (unsubstituted) export (rxn10194): all-trans-undecaprenyl phosphate + glycerol teichoic acid (n=45), linked, unsubstituted <=> Peptidoglycan polymer (n-1 subunits) + Prenol-45n teichoic acid [cytoplasm]. EC 3.6.3.40
- Teichoic acid (glucose substituted) export (rxn10195): Prenol-45n teichoic acid-glucose substituted + Peptidoglycan polymer (n-1 subunits) <=> all-trans-undecaprenyl phosphate + glycerol teichoic acid (n=45), linked, glucose substituted [cytoplasm]. EC 3.6.3.40
- Teichoic acid (D-alanine substituted) export (rxn10196): Prenol-45n teichoic acid-alanine substituted + Peptidoglycan polymer (n-1 subunits) <=> all-trans-undecaprenyl phosphate + glycerol teichoic acid (n=45), linked, D-ala substituted [cytoplasm]. EC 3.6.3.40
- diphosphate phosphohydrolase (rxn00001): diphosphate + H2O => H(+) + 2 phosphate [cytoplasm]. Genes: peg.528. EC 3.6.1.1
- ATP phosphohydrolase (rxn00062): ATP + H2O => ADP + H(+) + phosphate [cytoplasm]. EC 3.6.4.13, 5.6.2.4, 3.6.4.12, 5.6.2.3
